A KEGG organism pathway
Organism: Aurantimicrobium minutum (Prokaryotes > Bacteria > Actinomycetota > Aurantimicrobium)
Derived from the reference map by orthology, which does not show that the pathway is active here.
Only part of this genome's gene assignments is listed here.

Reaction sequence 1:
Step 1: L-Serine => O-Acetyl-L-serine. L-Serine + Acetyl-CoA <=> O-Acetyl-L-serine + CoA (R00586, EC 2.3.1.30). Catalysed by serine O-acetyltransferase: AUMI_12010.
Step 2: O-Acetyl-L-serine + Hydrogen sulfide => L-Cysteine. O-Acetyl-L-serine + Hydrogen sulfide <=> L-Cysteine + Acetate (R00897, EC 2.5.1.47). Catalysed by cysteine synthase: AUMI_12020.

Further reactions:
- O-Succinyl-L-homoserine + Hydrogen sulfide => Succinate + L-Homocysteine. O-Succinyl-L-homoserine + Hydrogen sulfide <=> L-Homocysteine + Succinate (R01288, EC 2.5.1.48). Catalysed by cystathionine gamma-synthase: AUMI_14240.
- Thiosulfate => Sulfite. Thiosulfate + Cyanide ion <=> Sulfite + Thiocyanate (R01931, EC 2.8.1.1). Catalysed by thiosulfate/3-mercaptopyruvate sulfurtransferase: AUMI_14970; thiosulfate sulfurtransferase: AUMI_114580.
- L-Homoserine => O-Succinyl-L-homoserine. Succinyl-CoA + L-Homoserine <=> CoA + O-Succinyl-L-homoserine (R01777, EC 2.3.1.46). Catalysed by homoserine O-acetyltransferase/O-succinyltransferase: AUMI_11510.

Other genes on the map:
- AUMI_13290: sulfonate transport system substrate-binding protein [K15553]
- AUMI_13300: sulfonate transport system permease protein [K15554]
- AUMI_13280: ABC transporter [K15555; EC 7.6.2.14]

The pathway described above: Sulfur metabolism - Aurantimicrobium minutum
KEGG pathway amin00920
Class: Metabolism > Energy metabolism

Sulfur is an essential element for life and the metabolism of organic sulfur compounds plays an important role in the global sulfur cycle. Sulfur occurs in various oxidation states ranging from +6 in sulfate to -2 in sulfide (H2S). Sulfate reduction can occur in both an energy consuming assimilatory pathway and an energy producing dissimilatory pathway. The assimilatory pathway, which is found in a wide range of organisms, produces reduced sulfur compounds for the biosynthesis of S-containing amino acids and does not lead to direct excretion of sulfide. In the dissimilatory pathway, which is restricted to obligatory anaerobic bacterial and archaeal lineages, sulfate (or sulfur) is the terminal electron acceptor of the respiratory chain producing large quantities of inorganic sulfide. Both pathways start from the activation of sulfate by reaction with ATP to form adenylyl sulfate (APS). In the assimilatory pathway APS is converted to 3'-phosphoadenylyl sulfate (PAPS) and then reduced to sulfite, and sulfite is further reduced to sulfide by the assimilatory sulfite reductase. In the dissimilatory pathway APS is directly reduced to sulfite, and sulfite is further reduced to sulfide by the dissimilatory sulfite reductase. The capacity for oxidation of sulfur is quite widespread among bacteria and archaea, comprising phototrophs and chemolithoautotrophs. The SOX (sulfur-oxidation) system is a well-known sulfur oxidation pathway and is found in both photosynthetic and non-photosynthetic sulfur-oxidizing bacteria. Green sulfur bacteria and purple sulfur bacteria carry out anoxygenic photosynthesis with reduced sulfur compounds such as sulfide and elemental sulfur, as well as thiosulfate (in some species with the SOX system), as the electron donor for photoautotrophic growth. In some chemolithoautotrophic sulfur oxidizers (such as Thiobacillus denitrificans), it has been suggested that dissimilatory sulfur reduction enzymes operate in the reverse direction, forming a sulfur oxidation pathway from sulfite to APS and then to sulfate.

Modules complete in this genome:
- Cysteine biosynthesis, serine => cysteine (M00021)
